Adenosylcobalamin biosynthesis in Kosakonia oryziphila

Class: Cofactor biosynthesis. Proteins placed by automatic annotation (unreviewed entries).

Sub-pathway: cob(II)yrinate a,c-diamide from sirohydrochlorin (anaerobic route)
Step 6 of 10: cobalt-precorrin-5B (C(1))-methyltransferase (EC 2.1.1.195). Genes: cbiD (GA0061070_101412, A0A1C4D094)
  Co-precorrin-5B + S-adenosyl-L-methionine = Co-precorrin-6A + S-adenosyl-L-homocysteine [RHEA:26285]
Step 10 of 10: cobyrinate a,c-diamide synthase (glutamine-hydrolyzing) (EC 6.3.5.11). Genes: cbiA (GA0061070_10149, A0A1C4D0H1)
  cob(II)yrinate + 2 L-glutamine + 2 ATP + 2 H2O = cob(II)yrinate a,c diamide + 2 L-glutamate + 2 ADP + 2 phosphate + 2 H(+) [RHEA:26289]

Sub-pathway: adenosylcobalamin from cob(II)yrinate a,c-diamide
Step 2 of 7: corrinoid adenosyltransferase (EC 2.5.1.17). Genes: GA0061070_104338 (A0A1C4FUM3)
  2 cob(II)alamin + reduced [electron-transfer flavoprotein] + 2 ATP = 2 adenosylcob(III)alamin + 2 triphosphate + oxidized [electron-transfer flavoprotein] + 3 H(+) [RHEA:28671]
  2 cob(II)yrinate a,c diamide + reduced [electron-transfer flavoprotein] + 2 ATP = 2 adenosylcob(III)yrinate a,c-diamide + 2 triphosphate + oxidized [electron-transfer flavoprotein] + 3 H(+) [RHEA:11528]
Step 5 of 7: adenosylcobinamide-phosphate guanylyltransferase (EC 2.7.7.62); adenosylcobinamide kinase (EC 2.7.1.156). Genes: GA0061070_101422 (A0A1C4D101)
  adenosylcob(III)inamide phosphate + GTP + H(+) = adenosylcob(III)inamide-GDP + diphosphate [RHEA:22712]
  adenosylcob(III)inamide + ATP = adenosylcob(III)inamide phosphate + ADP + H(+) [RHEA:15769]
  adenosylcob(III)inamide + GTP = adenosylcob(III)inamide phosphate + GDP + H(+) [RHEA:15765]
Step 7 of 7: adenosylcobinamide-GDP ribazoletransferase (EC 2.7.8.26). Genes: cobS (GA0061070_101423, A0A1C4D167)
  alpha-ribazole 5'-phosphate + adenosylcob(III)inamide-GDP = adenosylcob(III)alamin 5'-phosphate + GMP + H(+) [RHEA:23560]
  alpha-ribazole + adenosylcob(III)inamide-GDP = adenosylcob(III)alamin + GMP + H(+) [RHEA:16049]

Sub-pathway: precorrin-2 from uroporphyrinogen III
Step 1 of 1: uroporphyrinogen-III C-methyltransferase (EC 2.1.1.107); precorrin-2 dehydrogenase (EC 1.3.1.76); sirohydrochlorin ferrochelatase (EC 4.99.1.4). Genes: cysG (GA0061070_1004132, A0A1C4AI58), cysG (GA0061070_104715, A0A1C4FZL5)
  uroporphyrinogen III + 2 S-adenosyl-L-methionine = precorrin-2 + 2 S-adenosyl-L-homocysteine + H(+) [RHEA:32459]
  precorrin-2 + NAD(+) = sirohydrochlorin + NADH + 2 H(+) [RHEA:15613]
  siroheme + 2 H(+) = sirohydrochlorin + Fe(2+) [RHEA:24360]

Not placed at a step:
Member: threonine-phosphate decarboxylase (EC 4.1.1.81). Genes: GA0061070_100316 (A0A1C3ZW14)
  O-phospho-L-threonine + H(+) = (R)-1-aminopropan-2-yl phosphate + CO2 [RHEA:11492]
Other members. Genes: cobD (GA0061070_101410, A0A1C4D099), GA0061070_101413 (A0A1C4D0D2), GA0061070_101411 (A0A1C4D0E5), GA0061070_101414 (A0A1C4D0M0), GA0061070_101415 (A0A1C4D0N7), GA0061070_101417 (A0A1C4D0P5), GA0061070_101420 (A0A1C4D107), GA0061070_101418 (A0A1C4D109), cobQ (GA0061070_101421, A0A1C4D128)
